Menaquinone biosynthesis in Streptomyces formicae

Class: Quinol/quinone metabolism. Proteins placed by automatic annotation (unreviewed entries).

Sub-pathway: menaquinol from 1,4-dihydroxy-2-naphthoate
Step 2 of 2: demethylmenaquinone methyltransferase (EC 2.1.1.163). Genes: menG (KY5_4699, A0A291QDY9)
  a 2-demethylmenaquinol + S-adenosyl-L-methionine = a menaquinol + S-adenosyl-L-homocysteine + H(+) [RHEA:42640]

Not placed at a step:
Member: futalosine hydrolase (EC 3.2.2.26). Genes: mqnB (KY5_3626, A0A291QB19)
  futalosine + H2O = dehypoxanthine futalosine + hypoxanthine [RHEA:25904]
Member: aminodeoxyfutalosine synthase (EC 2.5.1.120). Genes: mqnE (KY5_4605, A0A291QDU6)
  3-[(1-carboxyvinyl)-oxy]benzoate + S-adenosyl-L-methionine + H2O = 6-amino-6-deoxyfutalosine + hydrogencarbonate + L-methionine + H(+) [RHEA:33075]
Member: cyclic dehypoxanthinyl futalosine synthase (EC 1.21.98.1). Genes: mqnC (KY5_4697, A0A291QE57)
  dehypoxanthine futalosine + S-adenosyl-L-methionine = cyclic dehypoxanthinylfutalosinate + 5'-deoxyadenosine + L-methionine + H(+) [RHEA:33083]
Member: 5,8-dihydroxy-2-naphthoate synthase (EC 4.1.99.29). Genes: mqnD (KY5_3627, A0A291QB13)
  cyclic dehypoxanthinylfutalosinate = 1,4-dihydroxy-6-naphthoate + dihydroxyacetone [RHEA:33087]
Member: chorismate dehydratase (EC 4.2.1.151). Genes: mqnA (KY5_4639, A0A291QDT4)
  chorismate = 3-[(1-carboxyvinyl)-oxy]benzoate + H2O [RHEA:40051]
Other members. Genes: KY5_7740 (A0A291QMH2)
